EMBL GEMs Lactobacillus vini DSM 20605: Amino acids and related molecules
Organism: Lactobacillus vini DSM 20605
12 reactions and 11 genes.
The model file names no subsystems; reactions are grouped by the subsystem or pathway that their identifiers have in BiGG, VMH, KEGG or MetaCyc, so a group may be only a fragment of its pathway.

1. Tetrahydrodipicolinate acetyltransferase (APATi), EC 2.3.1.-, 2.3.1.89
   Acetyl-CoA + H2O + 2,3,4,5-Tetrahydrodipicolinate => CoA + N Acetyl L 2 amino 6 oxopimelate  (cytosol)
   Genes: WP_010580835.1

2. Acetyl L L diaminopimelate aminotransferase (APTA1i)
   L-Glutamate + N Acetyl L 2 amino 6 oxopimelate => 2-Oxoglutarate + N6 Acetyl LL 2 6 diaminopimelate  (cytosol)
   Genes: WP_010581525.1

3. N6 acetyl LL 2 6 diaminoheptanedioate amidohydrolase (ADPDA)
   H2O + N6 Acetyl LL 2 6 diaminopimelate <=> LL-2,6-Diaminoheptanedioate + Acetate  (cytosol)
   Genes: WP_010580834.1

4. Imidazole glycerol 3 phosphate synthase (IG3PS_1), EC 2.4.2.-, 4.1.3.-, 4.3.2.
   L-Glutamine + 5-[(5-phospho-1-deoxyribulos-1-ylamino)methylideneamino]-1-(5-phosphoribosyl)imidazole-4-carboxamide => 5-Amino-1-(5-Phospho-D-ribosyl)imidazole-4-carboxamide + D-erythro-1-(Imidazol-4-yl)glycerol 3-phosphate + L-Glutamate + 2 H+  (cytosol)
   Genes: WP_010579787.1

5. Imidazoleglycerol phosphate dehydratase (IGPDH_1), EC 4.2.1.19
   D-erythro-1-(Imidazol-4-yl)glycerol 3-phosphate + H+ => H2O + 3-(Imidazol-4-yl)-2-oxopropyl phosphate  (cytosol)
   Genes: WP_010579784.1

6. Histidinol phosphate transaminase (HSTPTr), EC 2.6.1.9
   L-Glutamate + 3-(Imidazol-4-yl)-2-oxopropyl phosphate => 2-Oxoglutarate + H+ + L-Histidinol phosphate  (cytosol)
   Genes: WP_010579785.1 or WP_010579790.1

7. Ornithine transacetylase (ORNTAC_1), EC 2.3.1.35
   N2-Acetyl-L-ornithine + L-Glutamate <=> N-Acetyl-L-glutamate + L Ornithine  (cytosol)
   Genes: WP_010580641.1

8. Ornithine carbamoyltransferase (OCBT_1), EC 2.1.3.3
   Carbamoyl phosphate + L Ornithine <=> L-Citrulline + H+ + Phosphate  (cytosol)

9. Phosphoribosyl AMP cyclohydrolase (PRAMPC_1), EC 3.5.4.19
   H+ + H2O + 1-(5-Phosphoribosyl)-AMP => 1-(5-Phosphoribosyl)-5-[(5-phosphoribosylamino)methylideneamino]imidazole-4-carboxamide  (cytosol)
   Genes: WP_010579788.1

10. Tryptophanase  L cysteine (TRPAS1), EC 4.4.1.1, 4.4.1.28, 4.4.1.8
   L-Cysteine + H2O => H+ + Hydrogen sulfide + Ammonium + Pyruvate  (cytosol)
   Genes: WP_010580321.1

11. L methionine S oxide reductase  trdrd (METSR_S1), EC 1.8.4.13, 1.8.4.14
   Reduced thioredoxin + L Methionine S oxide => H2O + L-Methionine + Oxidized thioredoxin  (cytosol)
   Genes: WP_010581064.1

12. L methionine S oxide reductase  H2O2 (METSR_S2)
   Hydrogen peroxide + L-Methionine => H2O + L Methionine S oxide  (cytosol)
   Genes: WP_010581064.1